Solute transport > carrier-mediated transport > DMT superfamily > solute transporter (TPPT)
Phyllostachys edulis, MapMan bin assignment (PLAZA 5.0)

Identifier: 24.2.1.7
Parent bin: Solute transport > carrier-mediated transport > DMT superfamily

Genes assigned to this bin (13):
PH02Gene00485, PH02Gene03095, PH02Gene05384, PH02Gene05385, PH02Gene07153, PH02Gene09806, PH02Gene23632, PH02Gene26109, PH02Gene28364, PH02Gene41060, PH02Gene44956, PH02Gene46173, PH02Gene50909
